MapMan bin: RNA processing > RNA surveillance > mRNA deadenylation-dependent decay > mRNA decapping complex > scaffold component VCS
Species: Panicum hallii
Database: MapMan bin assignment (PLAZA 5.0)
Identifier: 16.4.2.2.4
Parent bin: RNA processing > RNA surveillance > mRNA deadenylation-dependent decay > mRNA decapping complex

Genes assigned to this bin (2):
- Pahal.1G376300
- Pahal.4G222600
